One subsystem of 419474.10 (emmamglass/ProbioticsAndWomensHealth), a genome-scale metabolic model of Brucella haematophila: 20 reactions and 29 genes.
The model file names no subsystems; reactions are grouped by the subsystem or pathway that their identifiers have in BiGG, VMH, KEGG or MetaCyc, so a group may be only a fragment of its pathway.
The model names genes by KEGG entries, such as oan:Oant_3573. These are probably homologs, not this organism's own genes.

1. L-Rhamnose ketol-isomerase, EC 5.3.1.14
   alpha-L-Rhamnose ⇌ L-Rhamnulose  (cytosol)
   Genes: oan:Oant_3573

2. beta-D-Fructan fructohydrolase, EC 3.2.1.80
   Levan + H2O ⇌ D-Fructose  (cytosol)
   Genes: marf:CJ739_2575

3. ATP:D-fructose 6-phosphotransferase, EC 2.7.1.1, 2.7.1.4
   D-Fructose + ATP ⇌ ADP + H+ + 6-O-phosphonato-beta-D-fructofuranose  (cytosol)
   Genes: bme:BMEI1779 or oan:Oant_0129

4. D-mannose-6-phosphate aldose-ketose-isomerase, EC 5.3.1.8
   D-mannose-6-phosphate ⇌ 6-O-phosphonato-beta-D-fructofuranose  (cytosol)
   Genes: tav:G4V39_04705 or oah:DR92_2199

5. Protein-N(pai)-phosphohistidine:sugar N(pai)-phosphotransferase, EC 2.7.1.69
   Protein N-pros-phosphohistidine + D-Fructose ⇌ D-fructose-1-phosphate + Protein histidine  (cytosol)
   Genes: mro:MROS_0370

6. D-Fructose 1-phosphate D-glyceraldehyde-3-phosphate-lyase, EC 4.1.2.13
   D-fructose-1-phosphate ⇌ Glycerone-phosphate + D-Glyceraldehyde  (cytosol)
   Genes: oan:Oant_1185

7. L-Fuculose-1-Phosphate Lactaldehyde-Lyase, EC 4.1.2.17
   L-Fuculose1-phosphate ⇌ L-Lactaldehyde + Glycerone-phosphate  (cytosol)
   Genes: rpne:NCTC8284_00979 or fgi:OP10G_3051

8. Protein-N(pai)-phosphohistidine:sugar N(pai)-phosphotransferase, EC 2.7.1.69
   Sorbitol + Protein N-pros-phosphohistidine ⇌ D-mannitol-1-phosphate + Protein histidine  (cytosol)
   Genes: ops:A8A54_12900 or och:CES85_4571 or oan:Oant_4109

9. D-sorbitol-6-phosphate:NAD 2-oxidoreductase, EC 1.1.1.140
   NAD + D-mannitol-1-phosphate ⇌ NADH + H+ + D-fructose-6-phosphate  (cytosol)
   Genes: alus:STSP2_02437

10. Protein-N(pai)-phosphohistidine:sugar N(pai)-phosphotransferase, EC 2.7.1.69
   beta-D-Mannose + Protein N-pros-phosphohistidine ⇌ D-mannose-6-phosphate + Protein histidine  (cytosol)
   Genes: lzh:D1B17_12095 or oan:Oant_0825

11. D-Mannose 6-phosphate 1,6-phosphomutase, EC 5.4.2.8
   D-Mannose1-phosphate ⇌ D-mannose-6-phosphate  (cytosol)
   Genes: och:CES85_4799

12. Protein-N(pai)-phosphohistidine:sugar N(pai)-phosphotransferase, EC 2.7.1.69
   D-Mannitol + Protein N-pros-phosphohistidine ⇌ 1-O-phosphonato-D-mannitol + Protein histidine  (cytosol)
   Genes: dat:HRM2_08670

13. D-Mannitol:NAD+ 2-oxidoreductase, EC 1.1.1.11, 1.1.1.124, 1.1.1.138
   D-Mannitol + NAD ⇌ NADH + H+ + D-Fructose  (cytosol)
   Genes: bid:Bind_3797 or psts:E05_23030 or oah:DR92_4536

14. Mannose-1-Phosphate Guanylyltransferase, EC 2.7.7.13
   D-Mannose1-phosphate + GTP → PPi + GDP-mannose  (cytosol)
   Genes: oah:DR92_2199

15. GDP-D-mannose 4,6-dehydratase, EC 4.2.1.47
   GDP-mannose → H2O + GDP-4-dehydro-D-rhamnose  (cytosol)
   Genes: oah:DR92_3115

16. GDP-L-fucose synthase, EC 1.1.1.271
   GDP-4-dehydro-D-rhamnose + NADPH + H+ ⇌ GDP-L-fucose + NADP  (cytosol)
   Genes: oan:Oant_3371

17. D-Allose-6-Phosphate Aldose-Ketose-Isomerase, EC 5.3.1.-
   D-Allose 6-phosphate ⇌ Allulose 6-phosphate  (cytosol)
   Genes: pcay:FRD00_24375

18. ATP:L-fuculose 1-phosphotransferase, EC 2.7.1.51
   L-Fuculose + ATP ⇌ L-Fuculose1-phosphate + ADP + H+  (cytosol)
   Genes: mpli:E1742_22075

19. L-fucose:NAD+ 1-oxidoreductase, EC 1.1.1.122
   L-Fucose + NAD ⇌ L-Fucono-1,5-lactone + NADH + H+  (cytosol)
   Genes: rad:CO657_00780 or och:CES85_0301 or neo:CYG48_17115

20. L-Fuconate hydro-lyase, EC 4.2.1.68
   L-Fuconate → 2-Dehydro-3-deoxy-L-fuconate + H2O  (cytosol)
   Genes: oan:Oant_0319

Genes: tav:G4V39_04705, oah:DR92_2199, oan:Oant_3371, bme:BMEI1779, oan:Oant_0129, oah:DR92_3115, oan:Oant_3573, mro:MROS_0370, marf:CJ739_2575, pcay:FRD00_24375, mpli:E1742_22075, rpne:NCTC8284_00979, fgi:OP10G_3051, ops:A8A54_12900, och:CES85_4571, oan:Oant_4109, bid:Bind_3797, psts:E05_23030, oah:DR92_4536, rad:CO657_00780, och:CES85_0301, neo:CYG48_17115, oan:Oant_1185, lzh:D1B17_12095, oan:Oant_0825, dat:HRM2_08670, alus:STSP2_02437, och:CES85_4799, oan:Oant_0319

Subsystem: Fructose and mannose metabolism